ECH1: predicted functional interactions
Reactome functional interaction network. Organism: Homo sapiens.

- ECH1 has a predicted functional interaction (classifier score) with ACADM (0.93), ACOX1 (0.90), DECR1 (0.93), ECHDC2 (0.89), ECHS1 (0.93), ECI1 (0.89), ECI2 (0.97), EHHADH (0.89), HACL1 (0.92), HADHA (0.89), HADHB (0.92), PAFAH1B3 (0.91), PTGR3 (0.96), PTPMT1 (0.89).